Organism: Lacrimispora xylanisolvens. Proteins placed by automatic annotation (unreviewed entries).

Member: ethanolamine ammonia-lyase (EC 4.3.1.7). Genes: eutB (BXY41_103407, A0A2S6HW63), eutC (BXY41_103406, A0A2S6HW70)
  ethanolamine = acetaldehyde + NH4(+) [RHEA:15313]

Pathway: ethanolamine degradation (amine and polyamine degradation) in Lacrimispora xylanisolvens.
